Valine, leucine and isoleucine degradation in Lewinella cohaerens DSM 23179
Subsystem of EMBL GEMs Lewinella cohaerens DSM 23179, a genome-scale metabolic model of Lewinella cohaerens DSM 23179. It holds 4 reactions and 2 genes.
The model file names no subsystems; reactions are grouped by the subsystem or pathway that their identifiers have in BiGG, VMH, KEGG or MetaCyc, so a group may be only a fragment of its pathway.

- H2O + 2-Methylprop-2-enoyl-CoA => (S)-3-Hydroxyisobutyryl-CoA in the cytosol. 3-hydroxyacyl-CoA dehydratase (3-hydroxyisobutyryl-CoA) (mitochondria) (EC 4.2.1.17), no gene assigned.
- H2O + Trans-2-Methylbut-2-enoyl-CoA <=> (S)-3-Hydroxy-2-methylbutyryl-CoA in the cytosol. 2 Methylprop 2 enoyl CoA  2 Methylbut 2 enoyl CoA (EC 4.2.1.17), no gene assigned.
- Nicotinamide adenine dinucleotide + (S)-3-Hydroxy-2-methylbutyryl-CoA <=> H+ + Nicotinamide adenine dinucleotide - reduced + 2-Methyl-3-acetoacetyl-CoA in the cytosol. 3 hydroxyacyl CoA dehydrogenase  2 Methylacetoacetyl CoA (EC 1.1.1.35), encoded by WP_020535474.1.
- Coenzyme A + 2-Methyl-3-acetoacetyl-CoA => Acetyl-CoA + Propanoyl-CoA in the cytosol. 2-Methylacetyl-CoA thiolase (EC 2.3.1.9), encoded by WP_020535476.1.

Genes: WP_020535474.1, WP_020535476.1